A KEGG organism pathway
Organism: Duffyella gerundensis (Prokaryotes > Bacteria > Enterobacteria > Duffyella)
Genes are placed on KEGG's reference pathway by orthology. The organism may not use every step.

## Genes
ddlB (EM595_0726): D-alanine:D-alanine ligase B [K01921; EC 6.3.2.4]
dadX (EM595_2021): alanine racemase 2, catabolic [K01775; EC 5.1.1.1]
murF (EM595_0720): D-alanine:D-alanine-adding enzyme [K01929; EC 6.3.2.10]
mraY (EM595_0721): phospho-N-acetylmuramoyl-pentapeptide transferase [K01000; EC 2.7.8.13]
murG (EM595_0724): UDP-N-acetylglucosamine:N-acetylmuramyl-(pentapeptide) pyrophosphoryl-undecaprenol N-acetylglucosamine transferase [K02563; EC 2.4.1.227]

The pathway described above: Vancomycin resistance - Duffyella gerundensis
KEGG pathway ege01502
Class: Human Diseases > Drug resistance: antimicrobial
